A KEGG organism pathway
Organism: Staphylococcus capitis subsp. capitis (Prokaryotes > Bacteria > Bacilli > Staphylococcus)
Derived from the reference map by orthology, which does not show that the pathway is active here.

[Reactions]
2-Hydroxy-2,4-pentadienoate => 4-Hydroxy-2-oxopentanoate. 2-Hydroxy-2,4-pentadienoate + H2O <=> 4-Hydroxy-2-oxopentanoate (R02601, EC 4.2.1.80). Catalysed by 2-keto-4-pentenoate hydratase: mhpD (AYP1020_2148).
4-Methylcatechol => 2-Hydroxy-5-methyl-cis,cis-muconic semialdehyde. 4-Methylcatechol + Oxygen <=> 2-Hydroxy-5-methyl-cis,cis-muconic semialdehyde (R05295, EC 1.13.11.2). Catalysed by catechol 2,3-dioxygenase: catE_1 (AYP1020_0502), catE_2 (AYP1020_1676).
2-Hydroxy-5-methyl-cis,cis-muconate <=> 2-Oxo-5-methyl-cis-muconate (R05389, EC 5.3.2.6). Catalysed by 4-oxalocrotonate tautomerase: AYP1020_0670.
2,3-Dihydroxytoluene => 2-Hydroxy-6-keto-2,4-heptadienoate. 2,3-Dihydroxytoluene + Oxygen <=> 2-Hydroxy-6-keto-2,4-heptadienoate (R04089, EC 1.13.11.2). Catalysed by catechol 2,3-dioxygenase: catE_1, catE_2.

Name of this pathway: Xylene degradation - Staphylococcus capitis subsp. capitis
KEGG pathway scap00622
Class: Metabolism > Xenobiotics biodegradation and metabolism
